GMP biosynthesis in Sphingobium herbicidovorans NBRC 16415

Class: Purine metabolism. Proteins placed by automatic annotation (unreviewed entries).

Other members. Genes: guaA (BV98_000431, A0A086PDV8)
